Urate degradation in Ornithorhynchus anatinus

Class: Purine metabolism. Proteins placed by automatic annotation (unreviewed entries).

Sub-pathway: (S)-allantoin from urate
Step 1 of 3: factor independent urate hydroxylase (EC 1.7.3.3). Genes: LOC100078972 (F7CSL0)
  urate + O2 + H2O = 5-hydroxyisourate + H2O2 [RHEA:21368]
Step 3 of 3: 2-oxo-4-hydroxy-4-carboxy-5-ureidoimidazoline decarboxylase (EC 4.1.1.97). Genes: URAD (F7GDM5)
  5-hydroxy-2-oxo-4-ureido-2,5-dihydro-1H-imidazole-5-carboxylate + H(+) = (S)-allantoin + CO2 [RHEA:26301]
